Organism: Litoreibacter roseus. Proteins placed by automatic annotation (unreviewed entries).

Sub-pathway: L-ornithine and urea from L-arginine
Step 1 of 1: arginase (EC 3.5.3.1). Genes: arcA_1 (KIN_20710, A0A6N6JG99)
  L-arginine + H2O = urea + L-ornithine [RHEA:20569]

Pathway: urea cycle (nitrogen metabolism) in Litoreibacter roseus.
